# UPK3BL1
Organism: Homo sapiens
Evidence: text mining, prediction, high-throughput screens or automatic expansion of pathway diagrams; not curated as such by hand
Identifier: B0FP48
Protein name: Uroplakin-3b-like protein 1

Text-mined or predicted regulation:
- Transcription factors without a cited paper, each regulates transcription of UPK3BL1: BATF, BCL11A, EBF1, EP300, POU2F2, SPI1 [ENCODE-distal]

Intercellular roles and location: cell surface, intracellular, plasma membrane transmembrane, transmembrane, transmembrane predicted